L-isoleucine biosynthesis in Denitrovibrio acetiphilus DSM 12809

Class: Amino-acid biosynthesis. Proteins placed by automatic annotation (unreviewed entries).

Sub-pathway: 2-oxobutanoate from L-threonine
Step 1 of 1: L-serine ammonia-lyase (EC 4.3.1.17). Genes: Dacet_2258 (D4H2Z7)
  L-serine = pyruvate + NH4(+) [RHEA:19169]

Sub-pathway: 2-oxobutanoate from pyruvate
Step 1 of 3: (R)-citramalate synthase (EC 2.3.3.21). Genes: Dacet_1416 (D4H837)
  pyruvate + acetyl-CoA + H2O = (3R)-citramalate + CoA + H(+) [RHEA:19045]

Sub-pathway: L-isoleucine from 2-oxobutanoate
Step 1 of 4: acetolactate synthase (EC 2.2.1.6). Genes: Dacet_0415 (D4H3D0), Dacet_0416 (D4H3D1)
  2 pyruvate + H(+) = (2S)-2-acetolactate + CO2 [RHEA:25249]
Step 2 of 4: ketol-acid reductoisomerase (NADP(+)) (EC 1.1.1.86); ketol-acid reductoisomerase [NAD(P)(+)] (EC 1.1.1.383). Genes: ilvC (Dacet_0417, D4H3D2)
  (2R)-2,3-dihydroxy-3-methylbutanoate + NADP(+) = (2S)-2-acetolactate + NADPH + H(+) [RHEA:22068]
  (2R,3R)-2,3-dihydroxy-3-methylpentanoate + NADP(+) = (S)-2-ethyl-2-hydroxy-3-oxobutanoate + NADPH + H(+) [RHEA:13493]
Step 3 of 4: dihydroxy-acid dehydratase (EC 4.2.1.9). Genes: ilvD (Dacet_0414, D4H3C9)
  (2R)-2,3-dihydroxy-3-methylbutanoate = 3-methyl-2-oxobutanoate + H2O [RHEA:24809]
  (2R,3R)-2,3-dihydroxy-3-methylpentanoate = (S)-3-methyl-2-oxopentanoate + H2O [RHEA:27694]
Step 4 of 4: branched-chain-amino-acid transaminase (EC 2.6.1.42). Genes: Dacet_1939 (D4H139)
  L-leucine + 2-oxoglutarate = 4-methyl-2-oxopentanoate + L-glutamate [RHEA:18321]
  L-isoleucine + 2-oxoglutarate = (S)-3-methyl-2-oxopentanoate + L-glutamate [RHEA:24801]
  L-valine + 2-oxoglutarate = 3-methyl-2-oxobutanoate + L-glutamate [RHEA:24813]
